Galactose metabolism in Alectoria fallacina

Class: Carbohydrate metabolism. Proteins placed by automatic annotation (unreviewed entries).

Member: galactokinase (EC 2.7.1.6). Genes: GAL1 (ALECFALPRED_008097, A0A8H3J2A9)
  alpha-D-galactose + ATP = alpha-D-galactose 1-phosphate + ADP + H(+) [RHEA:13553]
Member: UDP-glucose--hexose-1-phosphate uridylyltransferase (EC 2.7.7.12). Genes: GAL7 (ALECFALPRED_006405, A0A8H3IPF6)
  alpha-D-galactose 1-phosphate + UDP-alpha-D-glucose = alpha-D-glucose 1-phosphate + UDP-alpha-D-galactose [RHEA:13989]
Member: UDP-glucose 4-epimerase (EC 5.1.3.2). Genes: GAL10 (ALECFALPRED_001553, A0A8H3IH13)
  UDP-alpha-D-glucose = UDP-alpha-D-galactose [RHEA:22168]
